Lysine degradation - Qipengyuania xiapuensis
KEGG pathway qxi00310
Organism: Qipengyuania xiapuensis (Prokaryotes > Bacteria > Alphaproteobacteria > Qipengyuania)
Derived from the reference map by orthology, which does not show that the pathway is active here.
Only part of this genome's gene assignments is listed here.
Class: Metabolism > Amino acid metabolism

Reactions
  Crotonoyl-CoA => (S)-3-Hydroxybutanoyl-CoA. (S)-3-Hydroxybutanoyl-CoA <=> Crotonoyl-CoA + H2O (R03026, EC 4.2.1.17). Catalysed by enoyl-CoA hydratase: K3162_10635.
  [Dihydrolipoyllysine-residue succinyltransferase] S-glutaryldihydrolipoyllysine => Glutaryl-CoA. Glutaryl-CoA + Enzyme N6-(dihydrolipoyl)lysine <=> CoA + [Dihydrolipoyllysine-residue succinyltransferase] S-glutaryldihydrolipoyllysine (R02571, EC 2.3.1.61). Catalysed by 2-oxoglutarate dehydrogenase E2 component (dihydrolipoamide succinyltransferase): odhB (K3162_02550).
  Enzyme N6-(dihydrolipoyl)lysine => Enzyme N6-(lipoyl)lysine. Enzyme N6-(dihydrolipoyl)lysine + NAD+ <=> Enzyme N6-(lipoyl)lysine + NADH + H+ (R07618, EC 1.8.1.4). Catalysed by dihydrolipoyl dehydrogenase: lpdA (K3162_01515), lpdA (K3162_02555).
